Pentose and glucuronate interconversions in Propionibacterium avidum ATCC 25577
Subsystem of AGORA2 Propionibacterium avidum ATCC 25577, a genome-scale metabolic model of Propionibacterium avidum ATCC 25577, version 2.01. It holds 14 reactions and 25 genes.
Reactions are grouped by the subsystem they have in other AGORA2 strains.

1. D-Arabinonate hydro-lyase (ABNTHL)
   D-Arabinonate ⇌ 2-Dehydro-3-deoxy-D-xylonate + H2O  (cytoplasm)
   Genes: WP_004810236.1

2. L-arabinitol:NADP oxidoreductase (ABTOXy), EC 1.1.1.21
   L-arabinitol + NADP+ ⇌ L-arabinose + H+ + NADPH  (cytoplasm)
   Genes: HMPREF9153_RS03660

3. L-arabinose isomerase (ARAI), EC 5.3.1.4
   L-arabinose ⇌ L-Ribulose  (cytoplasm)
   Genes: WP_004809579.1 or HMPREF9153_RS03750 or HMPREF9153_RS05085 or HMPREF9153_RS03315 or HMPREF9153_RS07180

4. 2-dehydro-3-deoxygluconokinase (DDGLK), EC 2.7.1.178, 2.7.1.45
   2-Dehydro-3-deoxy-D-gluconate + ATP → 2-Dehydro-3-deoxy-D-gluconate 6-phosphate + ADP + H+  (cytoplasm)
   Genes: HMPREF9153_RS06885

5. GDP-L-galactose phosphorylase (GDPGALP)
   phosphate + GDP-L-galactose ⇌ D-galactopyranose 1-phosphate + GDP + H+  (cytoplasm)
   Genes: WP_023032122.1

6. L-Galactono-1,4-lactone:oxygen 3-oxidoreductase (GLACOR)
   L-Galactono-1,4-lactone + O2 ⇌ L-ascorbate + Hydrogen peroxide + H+  (cytoplasm)
   Genes: WP_036910119.1

7. D-Galactono-1,4-lactone hydroxyacylhydrolase (GLHAH)
   gamma-D-Galactonolactone + H2O ⇌ D-Galactonate + H+  (cytoplasm)
   Genes: WP_004811215.1 or WP_004810870.1

8. ATP:D-galacturonate 1-phosphotransferase (GLRNTPT)
   ATP + D-Galacturonate ⇌ ADP + D-Galacturonate 1-phosphate  (cytoplasm)
   Genes: WP_015582253.1

9. L-ribulose-5-phosphate 3-epimerase (RB5PE)
   L-Ribulose 5-phosphate ⇌ L-Xylulose 5-phosphate  (cytoplasm)
   Genes: 997355.3.1728_38.peg

10. L-ribulose-phosphate 4-epimerase (RBP4E), EC 5.1.3.4
   L-Ribulose 5-phosphate ⇌ D-xylulose 5-phosphate(2-)  (cytoplasm)
   Genes: HMPREF9153_RS03755 or WP_004809581.1 or WP_004811724.1 or HMPREF9153_RS10055

11. UDP galactose:undecaprenyl-phosphate galactose phosphotransferase (UCPGPT)
   Undecaprenyl phosphate + UDP-D-galactose(2-) ⇌ alpha-D-Galactosyl-diphosphoundecaprenol + UMP  (cytoplasm)
   Genes: HMPREF9153_RS06785 or HMPREF9153_RS06050

12. UDPglucoseNAD+ oxidoreductase (UDPGDr), EC 1.1.1.22
   H2O + 2 NAD+ + UDPglucose ⇌ 3 H+ + 2 NADH + UDP-D-glucuronate  (cytoplasm)
   Genes: HMPREF9153_RS11175 or WP_004811967.1

13. UDPglucuronate 4-epimerase (UDPGE)
   UDP-D-glucuronate ⇌ UDPgalacturonate  (cytoplasm)
   Genes: WP_004811392.1

14. xylose isomerase (XYLI1), EC 5.3.1.5
   aldehydo-D-xylose ⇌ D-xylulose  (cytoplasm)
   Genes: WP_004809549.1 or HMPREF9153_RS03670